Organism: Lentinus brumalis. Proteins placed by automatic annotation (unreviewed entries).

Sub-pathway: acetyl-CoA from acetate
Step 1 of 2: acetate kinase (EC 2.7.2.1). Genes: OH76DRAFT_1363286 (A0A371CPC3)
  acetate + ATP = acetyl phosphate + ADP [RHEA:11352]

Pathway: acetyl-CoA biosynthesis (metabolic intermediate biosynthesis) in Lentinus brumalis.
